DTDP-L-rhamnose biosynthesis in Pedobacter roseus

Class: Carbohydrate biosynthesis. Proteins placed by automatic annotation (unreviewed entries).

Member: dTDP-4-dehydrorhamnose 3,5-epimerase (EC 5.1.3.13). Genes: rfbC (H9L23_20535, A0A7G9QDP5)
  dTDP-4-dehydro-6-deoxy-alpha-D-glucose = dTDP-4-dehydro-beta-L-rhamnose [RHEA:16969]
Member: dTDP-4-dehydrorhamnose reductase (EC 1.1.1.133). Genes: H9L23_17045 (A0A7G9QBU8), rfbD (H9L23_20530, A0A7G9QDP4)
  dTDP-beta-L-rhamnose + NADP(+) = dTDP-4-dehydro-beta-L-rhamnose + NADPH + H(+) [RHEA:21796]
